# Pantothenate and CoA biosynthesis - Neomicrococcus aestuarii
KEGG pathway nae00770
Organism: Neomicrococcus aestuarii (Prokaryotes > Bacteria > Actinomycetota > Neomicrococcus)
Genes are placed on KEGG's reference pathway by orthology. The organism may not use every step.
Class: Metabolism > Metabolism of cofactors and vitamins

Coenzyme A biosynthesis, pantothenate => CoA (module M00120, complete in this genome):
1) Pantothenate => D-4'-Phosphopantothenate. ATP + Pantothenate <=> ADP + D-4'-Phosphopantothenate (R03018, EC 2.7.1.33). Catalysed by type I pantothenate kinase: BHE16_11610.
2) D-4'-Phosphopantothenate => (R)-4'-Phosphopantothenoyl-L-cysteine. CTP + D-4'-Phosphopantothenate + L-Cysteine <=> CMP + Diphosphate + (R)-4'-Phosphopantothenoyl-L-cysteine (R04231, EC 6.3.2.5). Catalysed by phosphopantothenoylcysteine decarboxylase / phosphopantothenate---cysteine ligase: BHE16_02445.
3) (R)-4'-Phosphopantothenoyl-L-cysteine => Pantetheine 4'-phosphate. (R)-4'-Phosphopantothenoyl-L-cysteine <=> Pantetheine 4'-phosphate + CO2 (R03269, EC 4.1.1.36). Catalysed by phosphopantothenoylcysteine decarboxylase / phosphopantothenate---cysteine ligase: BHE16_02445.
4) Pantetheine 4'-phosphate <=> Dephospho-CoA. ATP + Pantetheine 4'-phosphate <=> Diphosphate + Dephospho-CoA (R03035, EC 2.7.7.3). Catalysed by pantetheine-phosphate adenylyltransferase: BHE16_01600.
5) Dephospho-CoA => CoA. ATP + Dephospho-CoA <=> ADP + CoA (R00130, EC 2.7.1.24). Catalysed by dephospho-CoA kinase: BHE16_03255.

Pantothenate biosynthesis, valine/L-aspartate => pantothenate (module M00119, partly present):
1) L-Valine <=> 3-Methyl-2-oxobutanoic acid. L-Valine + 2-Oxoglutarate <=> 3-Methyl-2-oxobutanoic acid + L-Glutamate (R01214, EC 2.6.1.42). Catalysed by branched-chain amino acid aminotransferase: BHE16_01470.
2) 3-Methyl-2-oxobutanoic acid => 2-Dehydropantoate. 5,10-Methylenetetrahydrofolate + 3-Methyl-2-oxobutanoic acid + H2O <=> Tetrahydrofolate + 2-Dehydropantoate (R01226, EC 2.1.2.11). Catalysed by 3-methyl-2-oxobutanoate hydroxymethyltransferase: BHE16_00485.
3) 2-Dehydropantoate <=> (R)-Pantoate. Reaction R02472. No gene is listed for this step.
4) New starting compound: L-Aspartate => beta-Alanine. L-Aspartate <=> beta-Alanine + CO2 (R00489, EC 4.1.1.11). Catalysed by aspartate 1-decarboxylase: BHE16_07365.
5) (R)-Pantoate + beta-Alanine => Pantothenate. ATP + (R)-Pantoate + beta-Alanine <=> AMP + Diphosphate + Pantothenate (R02473, EC 6.3.2.1). Catalysed by pantoate--beta-alanine ligase: BHE16_07745.

Further reactions:
- 3-Aminopropanal => beta-Alanine. 3-Aminopropanal + NAD+ + H2O <=> beta-Alanine + NADH + H+ (R00904, EC 1.2.1.3). Catalysed by aldehyde dehydrogenase (NAD+): BHE16_07920.
- CoA + Apo-[acyl-carrier protein] => Acyl-carrier protein + Adenosine 3',5'-bisphosphate. CoA + Apo-[acyl-carrier protein] <=> Adenosine 3',5'-bisphosphate + Acyl-carrier protein (R01625, EC 2.7.8.7, 2.7.8.-). Catalysed by holo-[acyl-carrier protein] synthase: BHE16_11630; 4'-phosphopantetheinyl transferase: BHE16_03820.
- Pyruvate => (S)-2-Acetolactate. (S)-2-Acetolactate + CO2 <=> 2 Pyruvate (R00226, EC 2.2.1.6). Catalysed by acetolactate synthase I/II/III large subunit: BHE16_01420, BHE16_03110, BHE16_05660, BHE16_10940; acetolactate synthase I/III small subunit: BHE16_01425.
- (S)-2-Acetolactate => (R)-2,3-Dihydroxy-3-methylbutanoate. (R)-2,3-Dihydroxy-3-methylbutanoate + NADP+ <=> (S)-2-Acetolactate + NADPH + H+ (R04439, EC 1.1.1.86). Catalysed by ketol-acid reductoisomerase: BHE16_01430.
- (R)-2,3-Dihydroxy-3-methylbutanoate => 3-Methyl-2-oxobutanoic acid. (R)-2,3-Dihydroxy-3-methylbutanoate <=> 3-Methyl-2-oxobutanoic acid + H2O (R04441, EC 4.2.1.9). Catalysed by dihydroxy-acid dehydratase: BHE16_01415.
- 3-Ureidopropionate => beta-Alanine. 3-Ureidopropionate + H2O <=> beta-Alanine + CO2 + Ammonia (R00905, EC 3.5.1.6). Catalysed by beta-ureidopropionase / N-carbamoyl-L-amino-acid hydrolase: BHE16_04635, BHE16_06820.
- Pantetheine => Pantetheine 4'-phosphate. ATP + Pantetheine <=> ADP + Pantetheine 4'-phosphate (R02971, EC 2.7.1.33). Catalysed by type I pantothenate kinase: BHE16_11610.
- N-((R)-Pantothenoyl)-L-cysteine => (R)-4'-Phosphopantothenoyl-L-cysteine. ATP + N-((R)-Pantothenoyl)-L-cysteine <=> ADP + (R)-4'-Phosphopantothenoyl-L-cysteine (R04391, EC 2.7.1.33). Catalysed by type I pantothenate kinase: BHE16_11610.

Modules complete in this genome:
- Valine/isoleucine biosynthesis, pyruvate => valine / 2-oxobutanoate => isoleucine (M00019)
- Coenzyme A biosynthesis, pantothenate => CoA (M00120)
